# Secondary metabolism > terpenoids > carotenoid biosynthesis > carotenes > lycopene epsilon cyclase (LCY-e)

Organism: Oryza sativa Japonica Group
Source: MapMan bin assignment (MapMan store resource 541)

Genes assigned to this bin (1):
- LOC4324196 (lycopene epsilon cyclase, chloroplastic)

Identifier: 9.1.6.1.5
Parent bin: Secondary metabolism > terpenoids > carotenoid biosynthesis > carotenes
